MapMan bin: RNA processing > organelle machinery > RNA modification > C-to-U RNA editing > PPR-type RNA editing factor activities > RNA editing factor (DOT4)
Species: Lolium perenne
Database: MapMan bin assignment (PLAZA 5.0)
Identifier: 16.11.3.3.4.59
Parent bin: RNA processing > organelle machinery > RNA modification > C-to-U RNA editing > PPR-type RNA editing factor activities

Genes assigned to this bin (1):
- V3.Lp_chr3_0G7816
